Selenocysteinyl-tRNA(Sec) biosynthesis in Thorsellia anophelis DSM 18579

Class: Aminoacyl-tRNA biosynthesis. Proteins placed by automatic annotation (unreviewed entries).

Sub-pathway: L-seryl-tRNA(Sec) from L-serine and tRNA(Sec)
Step 1 of 1: serine--tRNA ligase (EC 6.1.1.11). Genes: serS (SAMN02583745_02408, A0A1I0EKW9)
  tRNA(Ser) + L-serine + ATP = L-seryl-tRNA(Ser) + AMP + diphosphate + H(+) [RHEA:12292]
  tRNA(Sec) + L-serine + ATP = L-seryl-tRNA(Sec) + AMP + diphosphate + H(+) [RHEA:42580]
